MapMan bin: Multi-process regulation > calcium-dependent signalling > SnRK2-interacting calcium sensor activities
Species: Cardamine hirsuta
Database: MapMan bin assignment (PLAZA 5.0)
Identifier: 27.7.3
Parent bin: Multi-process regulation > calcium-dependent signalling
Child terms with annotated genes: Multi-process regulation > calcium-dependent signalling > SnRK2-interacting calcium sensor activities > SCS-clade calcium sensor (1); Multi-process regulation > calcium-dependent signalling > SnRK2-interacting calcium sensor activities > SCSsister-clade calcium sensor (1); Multi-process regulation > calcium-dependent signalling > SnRK2-interacting calcium sensor activities > SRC1-clade calcium sensor (1); Multi-process regulation > calcium-dependent signalling > SnRK2-interacting calcium sensor activities > SRC2-clade calcium sensor (2)

Multi-process regulation > calcium-dependent signalling > SnRK2-interacting calcium sensor activities > SCS-clade calcium sensor (1):
CARHR247920

Multi-process regulation > calcium-dependent signalling > SnRK2-interacting calcium sensor activities > SCSsister-clade calcium sensor (1):
- CARHR185340

Multi-process regulation > calcium-dependent signalling > SnRK2-interacting calcium sensor activities > SRC1-clade calcium sensor (1):
- CARHR139480

Multi-process regulation > calcium-dependent signalling > SnRK2-interacting calcium sensor activities > SRC2-clade calcium sensor (2):
CARHR055620, CARHR139480
